Transport in Anaerocolumna aminovalerica DSM 1283
Subsystem of EMBL GEMs Anaerocolumna aminovalerica DSM 1283, a genome-scale metabolic model of Anaerocolumna aminovalerica DSM 1283. It holds 88 reactions and 118 genes.
The model file names no subsystems; reactions are grouped by the subsystem or pathway that their identifiers have in BiGG, VMH, KEGG or MetaCyc, so a group may be only a fragment of its pathway.

reaction | equation | compartment | EC | gene rule | PMID
2HXMPt6: 2  hydroxymethyl phenol transport inout via proton symport | H+ [extracellular space] + 2 Hydroxymethyl phenol [extracellular space] ⇌ H+ [cytosol] + 2 Hydroxymethyl phenol [cytosol] | several | - | - | -
2PGLYCt6: 2 Phosphoglycolate transport inout via proton symport | H+ [extracellular space] + 2-Phosphoglycolate [extracellular space] ⇌ 2-Phosphoglycolate [cytosol] + H+ [cytosol] | several | - | - | -
3AMPt6: 3  AMP transport inout via proton symport | 3'-AMP [extracellular space] + H+ [extracellular space] ⇌ H+ [cytosol] + 3'-AMP [cytosol] | several | - | - | -
3CMPt6: 3  CMP transport in via proton symport | 3'-cmp [extracellular space] + H+ [extracellular space] ⇌ H+ [cytosol] + 3'-cmp [cytosol] | several | - | - | -
3GMPt6: Guanosine 3  phsophate transport inout via proton symport | 3'-GMP [extracellular space] + H+ [extracellular space] ⇌ H+ [cytosol] + 3'-GMP [cytosol] | several | - | - | -
3UMPt6: 3  UMP transport in via proton symport | 3'-UMP [extracellular space] + H+ [extracellular space] ⇌ H+ [cytosol] + 3'-UMP [cytosol] | several | - | - | -
6PGCt6: 6 Phospho D gluconate transport inout via proton symport | H+ [extracellular space] + 6-Phospho-D-gluconate [extracellular space] ⇌ 6-Phospho-D-gluconate [cytosol] + H+ [cytosol] | several | - | - | -
ABTt_1: L arabinitol transport via passive diffusion | L Arabinitol [extracellular space] ⇌ L Arabinitol [cytosol] | several | - | - | -
ABZtex: 4 aminobenzoate extracellular to cytosol | 4-Aminobenzoate [extracellular space] ⇌ 4-Aminobenzoate [cytosol] | several | - | - | -
ALAabc: L-alanine transport via ABC system | ATP [cytosol] + H2O [cytosol] + L-Alanine [extracellular space] → ADP [cytosol] + L-Alanine [cytosol] + H+ [cytosol] + Phosphate [cytosol] | several | - | WP_091685150.1 and WP_091685155.1 and WP_091686476.1 and WP_091686479.1 and WP_091686481.1 | -
ARBabc: L-arabinose transport via ABC system | ATP [cytosol] + H2O [cytosol] + L-Arabinose [extracellular space] → ADP [cytosol] + L-Arabinose [cytosol] + H+ [cytosol] + Phosphate [cytosol] | several | 3.6.3.17 | WP_091686585.1 | -
ARBTpts: Arbutin transport via PEPPyr PTS | Phosphoenolpyruvate [cytosol] + Arbutin [extracellular space] → Arbutin 6-phosphate [cytosol] + Pyruvate [cytosol] | several | - | WP_091684960.1 and WP_091687325.1 and WP_091688898.1 | -
BTDt_RR: R R  butanediol transport | R R 2 3 Butanediol [cytosol] ⇌ R R 2 3 Butanediol [extracellular space] | several | - | - | -
CA2abc1: Calcium efflux  via ABC system | ATP [cytosol] + Calcium [cytosol] + H2O [cytosol] → ADP [cytosol] + H+ [cytosol] + Phosphate [cytosol] + Calcium [extracellular space] | several | 3.6.3, 3.6.3.8 | WP_091685794.1 | -
CD2abc1: Cadmium transport out via ABC system | ATP [cytosol] + Cadmium [cytosol] + H2O [cytosol] → ADP [cytosol] + H+ [cytosol] + Phosphate [cytosol] + Cadmium [extracellular space] | several | 3.6.3.46 | WP_091687038.1 | -
CELLBpts_1: Cellobiose transport via PEP:Pyr PTS | Phosphoenolpyruvate [cytosol] + Cellobiose [extracellular space] → Pyruvate [periplasm] + 6pgg c [cytosol] | several | - | WP_091687737.1 | -
CHOLSabc_1: Choline sulfate transport in via ABC system | ATP [cytosol] + H2O [cytosol] + Choline sulfate [extracellular space] → ADP [cytosol] + H+ [cytosol] + Phosphate [cytosol] + Choline sulfate [cytosol] | several | - | - | -
CITt12: Citrate transport in via Ni complex | Citrate [extracellular space] + H+ [extracellular space] + Nickel [extracellular space] → Citrate [cytosol] + H+ [cytosol] + Nickel [cytosol] | several | - | - | -
COabc: Cobalt transport via ABC system | ATP [cytosol] + H2O [cytosol] + Co2+ [extracellular space] → ADP [cytosol] + Co2+ [cytosol] + H+ [cytosol] + Phosphate [cytosol] | several | - | (WP_091685566.1 and WP_091685671.1) or (WP_091685437.1 and WP_091685441.1 and WP_091685443.1) or (WP_091687978.1 and WP_091687980.1 and WP_091687982.1) | -
COAt | CoA [extracellular space] ⇌ CoA [cytosol] | several | - | - | -
Cut1: Copper export via ATPase | ATP [cytosol] + Cu2+ [cytosol] + H2O [cytosol] → ADP [cytosol] + H+ [cytosol] + Phosphate [cytosol] + Cu2+ [extracellular space] | several | 3.6.3.4 | WP_091684708.1 | -
DACTt3: Diacetyl transport out via proton antiport | H+ [extracellular space] + Diacetyl [cytosol] → H+ [cytosol] + Diacetyl [extracellular space] | several | - | - | -
DALAt2r: D-alanine transport via proton symport | D-Alanine [extracellular space] + H+ [extracellular space] ⇌ D-Alanine [cytosol] + H+ [cytosol] | several | - | WP_091687372.1 | -
DDCAt2pp: Dodecanoate transport via proton symport | Dodecanoate (n-C12:0) [periplasm] + H+ [periplasm] → Dodecanoate (n-C12:0) [cytosol] + H+ [cytosol] | several | - | - | -
DEXTRINt2: Dextrin transport in via proton symport | H+ [extracellular space] + Dextrin [extracellular space] → H+ [cytosol] + Dextrin [cytosol] | several | - | - | -
DIPEPabc15: Dipeptide transport via ABC system  cgly | ATP [cytosol] + H2O [cytosol] + Cys-Gly [extracellular space] → ADP [cytosol] + Cys-Gly [cytosol] + H+ [cytosol] + Phosphate [cytosol] | several | - | WP_091687519.1 and WP_091687561.1 and WP_091688957.1 and WP_091688965.1 | -
DSERt2: D-serine transport via proton symport | H+ [extracellular space] + D-Serine [extracellular space] ⇌ H+ [cytosol] + D-Serine [cytosol] | several | - | WP_091687372.1 | -
ETHAt6: Ethanolamine transport inout via proton symport | Ethanolamine [extracellular space] + H+ [extracellular space] → Ethanolamine [cytosol] + H+ [cytosol] | several | - | WP_091688392.1 | -
FE2abc: Iron (II) transport via ABC system | ATP [cytosol] + H2O [cytosol] + Fe2+ [extracellular space] → ADP [cytosol] + Fe2+ [cytosol] + H+ [cytosol] + Phosphate [cytosol] | several | - | WP_091683604.1 or WP_091685655.1 or (WP_091683604.1 and WP_091687718.1) or (WP_091686155.1 and WP_091686157.1) | -
FE3abc: Iron (III) transport via ABC system | ATP [cytosol] + H2O [cytosol] + Fe3+ [extracellular space] → ADP [cytosol] + Fe3+ [cytosol] + H+ [cytosol] + Phosphate [cytosol] | several | 3.6.3.30 | (WP_091686312.1 and WP_091686493.1 and WP_091686495.1) or (WP_091686493.1 and WP_091686495.1 and WP_091686539.1) | -
GALabc: D-galactose transport via ABC system | ATP [cytosol] + H2O [cytosol] + D-Galactose [extracellular space] → ADP [cytosol] + D-Galactose [cytosol] + H+ [cytosol] + Phosphate [cytosol] | several | 3.6.3.17 | WP_091685948.1 or (WP_091685948.1 and WP_091685956.1 and WP_091685958.1) | -
GALTpts: Galactitol transport via PEP:Pyr PTS | Phosphoenolpyruvate [cytosol] + Galactitol [extracellular space] → Galactitol 1-phosphate [cytosol] + Pyruvate [cytosol] | several | - | - | -
GLCNt2r: D-gluconate transport via proton symport, reversible | D-Gluconate [extracellular space] + H+ [extracellular space] ⇌ D-Gluconate [cytosol] + H+ [cytosol] | several | - | WP_091685550.1 or WP_091686570.1 | -
GLNabc: L-glutamine transport via ABC system | ATP [cytosol] + H2O [cytosol] + L-Glutamine [extracellular space] → ADP [cytosol] + L-Glutamine [cytosol] + H+ [cytosol] + Phosphate [cytosol] | several | 3.6.3.21 | WP_091687591.1 and WP_091687592.1 and WP_091687593.1 and WP_091687613.1 | -
GLUabc: L-glutamate transport via ABC system | ATP [cytosol] + H2O [cytosol] + L-Glutamate [extracellular space] → ADP [cytosol] + L-Glutamate [cytosol] + H+ [cytosol] + Phosphate [cytosol] | several | 3.6.3.21 | WP_091685910.1 and WP_091689238.1 | -
GLUCAN2abc: Glucan transport via ATP transporter | ATP [cytosol] + H2O [cytosol] + Beta-1,3/1,4-glucan (Barley, n=6, Glc beta1->3,4 Glc) [extracellular space] → ADP [cytosol] + H+ [cytosol] + Phosphate [cytosol] + Beta-1,3/1,4-glucan (Barley, n=6, Glc beta1->3,4 Glc) [cytosol] | several | - | - | -
GLUCANabc: Glucan transport via ATP transporter | ATP [cytosol] + H2O [cytosol] + Beta-1,3/1,4-glucan (Barley, n=4, Glc beta1->3,4 Glc) [extracellular space] → ADP [cytosol] + H+ [cytosol] + Phosphate [cytosol] + Beta-1,3/1,4-glucan (Barley, n=4, Glc beta1->3,4 Glc) [cytosol] | several | - | - | -
GLUt4: Na+/glutamate symport | L-Glutamate [extracellular space] + Sodium [extracellular space] → L-Glutamate [cytosol] + Sodium [cytosol] | several | - | WP_091686694.1 | -
GLYBt2r: Glycine betaine transport via proton symport, reversible | Glycine betaine [extracellular space] + H+ [extracellular space] ⇌ Glycine betaine [cytosol] + H+ [cytosol] | several | - | - | -
GLYC3Pabc: Sn-Glycerol 3-phosphate transport via ABC system | ATP [cytosol] + H2O [cytosol] + Glycerol 3-phosphate [extracellular space] → ADP [cytosol] + Glycerol 3-phosphate [cytosol] + H+ [cytosol] + Phosphate [cytosol] | several | 3.6.3.20 | WP_091686586.1 and WP_091686846.1 and WP_091687176.1 | -
GLYCt1: Glycerol transport via uniport (facilitated diffusion) | Glycerol [extracellular space] → Glycerol [cytosol] | several | - | WP_091683819.1 | -
HDCAt2pp: Hexadecanoate transport via proton symport | H+ [periplasm] + Hexadecanoate (n-C16:0) [periplasm] → H+ [cytosol] + Hexadecanoate (n-C16:0) [cytosol] | several | - | WP_091688015.1 | -
HPACt2r: Ydroxyphenylacetate transport in via proton symporter | H+ [extracellular space] + 4-Hydroxyphenylacetate [extracellular space] ⇌ H+ [cytosol] + 4-Hydroxyphenylacetate [cytosol] | several | - | - | -
HQNt6: Hydroquinone transport inout via proton symport | H+ [extracellular space] + Hydroquinone [extracellular space] ⇌ H+ [cytosol] + Hydroquinone [cytosol] | several | - | - | -
ILEabc: L-isoleucine transport via ABC system | ATP [cytosol] + H2O [cytosol] + L-Isoleucine [extracellular space] → ADP [cytosol] + H+ [cytosol] + L-Isoleucine [cytosol] + Phosphate [cytosol] | several | - | WP_091685150.1 and WP_091685155.1 and WP_091686476.1 and WP_091686479.1 and WP_091686481.1 | -
ILEt2r: L isoleucine reversible transport via proton symport | H+ [extracellular space] + L-Isoleucine [extracellular space] ⇌ H+ [cytosol] + L-Isoleucine [cytosol] | several | - | WP_091683788.1 or (WP_091684379.1 and WP_091684381.1) | -
Kt1: Potassium transport via uniport (facilitated diffusion) | Potassium [extracellular space] → Potassium [cytosol] | several | - | WP_091684877.1 | -
LCTSabc: Lactose transport via ABC system (import) | ATP [cytosol] + H2O [cytosol] + Lactose [extracellular space] → ADP [cytosol] + H+ [cytosol] + Lactose [cytosol] + Phosphate [cytosol] | several | - | (WP_091686586.1 and WP_091686805.1 and WP_091686846.1) or (WP_091687448.1 and WP_091687449.1 and WP_091687469.1) | -
LEUabc: L-leucine transport via ABC system | ATP [cytosol] + H2O [cytosol] + L-Leucine [extracellular space] → ADP [cytosol] + H+ [cytosol] + L-Leucine [cytosol] + Phosphate [cytosol] | several | - | (WP_091683962.1 and WP_091685148.1 and WP_091685150.1 and WP_091685153.1 and WP_091685633.1) or (WP_091685150.1 and WP_091685155.1 and WP_091686476.1 and WP_091686479.1 and WP_091686481.1) | -
LEUt2r: L leucine reversible transport via proton symport | H+ [extracellular space] + L-Leucine [extracellular space] ⇌ H+ [cytosol] + L-Leucine [cytosol] | several | - | WP_091683788.1 or (WP_091684379.1 and WP_091684381.1) | -
LMN2abc: Laminoribiose transport via ABC-transporter | ATP [cytosol] + H2O [cytosol] + Laminaribiose [extracellular space] → ADP [cytosol] + H+ [cytosol] + Phosphate [cytosol] + Laminaribiose [cytosol] | several | - | - | -
MALTabc: Maltose transport via ABC system | ATP [cytosol] + H2O [cytosol] + Maltose [extracellular space] → ADP [cytosol] + H+ [cytosol] + Maltose [cytosol] + Phosphate [cytosol] | several | 3.6.3.19 | (WP_091684812.1 and WP_091684816.1 and WP_091687003.1) or (WP_091687713.1 and WP_091688506.1 and WP_091688528.1) | -
MALTpts: Maltose transport via PEP:Pyr PTS | Phosphoenolpyruvate [cytosol] + Maltose [extracellular space] → Maltose 6'-phosphate [cytosol] + Pyruvate [cytosol] | several | - | - | -
MALTTRabc: Maltotriose transport via ABC system | ATP [cytosol] + H2O [cytosol] + Maltotriose [extracellular space] → ADP [cytosol] + H+ [cytosol] + Maltotriose [cytosol] + Phosphate [cytosol] | several | 3.6.3 | - | -
MANTTRabc: Mannotetraose transport via ABC transporter | ATP [cytosol] + H2O [cytosol] + Mannotetraose [extracellular space] → ADP [cytosol] + H+ [cytosol] + Phosphate [cytosol] + Mannotetraose [cytosol] | several | - | - | -
METabc: L-methionine transport via ABC system | ATP [cytosol] + H2O [cytosol] + L-Methionine [extracellular space] → ADP [cytosol] + H+ [cytosol] + L-Methionine [cytosol] + Phosphate [cytosol] | several | - | WP_091683351.1 and WP_091683353.1 and WP_091683355.1 | -
MG2abc: Magnesium transport via ABC system | ATP [cytosol] + H2O [cytosol] + Magnesium [extracellular space] → ADP [cytosol] + H+ [cytosol] + Magnesium [cytosol] + Phosphate [cytosol] | several | 3.6.3.2 | WP_091685854.1 or WP_091687552.1 | -
MGt5: Magnesium transport in/out via permease (no H+) | Magnesium [extracellular space] → Magnesium [cytosol] | several | - | WP_091686200.1 or WP_091687208.1 | -
MNabc: Manganese transport via ABC system | ATP [cytosol] + H2O [cytosol] + Mn2+ [extracellular space] → ADP [cytosol] + H+ [cytosol] + Mn2+ [cytosol] + Phosphate [cytosol] | several | 3.6.3.35 | WP_091684112.1 and WP_091689338.1 | -
MOBDabc: Molybdate transport via ABC system | ATP [cytosol] + H2O [cytosol] + Molybdate [extracellular space] → ADP [cytosol] + H+ [cytosol] + Molybdate [cytosol] + Phosphate [cytosol] | several | 3.6.3.29 | WP_091685351.1 and WP_091685353.1 and WP_091685355.1 | -
OAO5t3pp: O-antigen unit (O5) translocase | H+ [periplasm] + Undecaprenyl diphosphate galactose-rhamnose-mannose-abequose-acetyl [cytosol] → H+ [cytosol] + Undecaprenyl diphosphate galactose-rhamnose-mannose-abequose-acetyl [periplasm] | several | - | - | -
OAO5t3ex: O-antigen unit (O5) translocase | Undecaprenyl diphosphate galactose-rhamnose-mannose-abequose-acetyl [periplasm] → Undecaprenyl diphosphate galactose-rhamnose-mannose-abequose-acetyl [extracellular space] | several | - | - | -
OCDCAt2pp: Octadecanoate transport via proton symport | H+ [periplasm] + Octadecanoate (n-C18:0) [periplasm] → H+ [cytosol] + Octadecanoate (n-C18:0) [cytosol] | several | - | - | -
OCDCEAt2pp: Octadecenoate transport via proton symport | H+ [periplasm] + Octadecenoate (n-C18:1) [periplasm] → H+ [cytosol] + Octadecenoate (n-C18:1) [cytosol] | several | - | - | -
PIabc: Phosphate transport via ABC system | ATP [cytosol] + H2O [cytosol] + Phosphate [extracellular space] → ADP [cytosol] + H+ [cytosol] + 2 Phosphate [cytosol] | several | 3.6.3.27 | WP_091685192.1 or (WP_091685188.1 and WP_091685190.1 and WP_091685192.1 and WP_091685316.1) | -
PIt7: Phosphate transport in/out via three Na+ symporter | 3 Sodium [extracellular space] + Phosphate [extracellular space] → 3 Sodium [cytosol] + Phosphate [cytosol] | several | - | WP_091684751.1 | -
PPANA: Inorganic diphosphatase (sodium translocation) | H2O [cytosol] + Sodium [cytosol] + Diphosphate [cytosol] → H+ [cytosol] + 2 Phosphate [cytosol] + Sodium [extracellular space] | several | - | WP_091685824.1 | -
PTRCabc: Putrescine transport via ABC system | ATP [cytosol] + H2O [cytosol] + Putrescine [extracellular space] → ADP [cytosol] + H+ [cytosol] + Phosphate [cytosol] + Putrescine [cytosol] | several | 3.6.3.31 | WP_091684331.1 and WP_091684594.1 and WP_091688918.1 and WP_091688920.1 | -
AGMPTRCtpp: Agmatine/putrescine antiporter (periplasm) | Putrescine [cytosol] + Agmatine [periplasm] ⇌ Agmatine [cytosol] + Putrescine [periplasm] | several | - | WP_091688565.1 | -
RIBabc: D-ribose transport via ABC system | ATP [cytosol] + H2O [cytosol] + D-Ribose [extracellular space] → ADP [cytosol] + H+ [cytosol] + Phosphate [cytosol] + D-Ribose [cytosol] | several | 3.6.3.17 | WP_091684769.1 and WP_091685528.1 and WP_091689330.1 | -
RIBFLVt2: Riboflavin transport in via proton symport | H+ [extracellular space] + Riboflavin [extracellular space] → H+ [cytosol] + Riboflavin [cytosol] | several | - | WP_091687707.1 | -
RNF: Ferredoxin:NAD oxidoreductase ( 2 protons traslocation) | 3 H+ [cytosol] + NAD+ [cytosol] + Ferredoxin (reduced form 4:2) [cytosol] → NADH [cytosol] + 2 H+ [extracellular space] + Ferredoxin (oxidized form 4:2) [cytosol] | several | - | WP_091687576.1 and WP_091687577.1 and WP_091687578.1 and WP_091687579.1 and WP_091687580.1 and WP_091687611.1 | -
SALCpts: Salicin transport via PEP:Pyr PTS | Phosphoenolpyruvate [cytosol] + Salicin [extracellular space] → Pyruvate [cytosol] + Salicin 6-phosphate [cytosol] | several | - | WP_091684960.1 and WP_091687325.1 and WP_091688898.1 | -
SPMDabc: Spermidine transport via ABC system | ATP [cytosol] + H2O [cytosol] + Spermidine [extracellular space] → ADP [cytosol] + H+ [cytosol] + Phosphate [cytosol] + Spermidine [cytosol] | several | 3.6.3.31 | (WP_091684331.1 and WP_091684594.1 and WP_091688918.1 and WP_091688920.1) or (WP_091688916.1 and WP_091688918.1 and WP_091688920.1 and WP_091688922.1) | -
St: Sulfur diffusion | Sulfur [extracellular space] ⇌ Sulfur [cytosol] | several | - | none (spontaneous) | -
SUCpts: Sucrose transport via PEP:Pyr PTS | Phosphoenolpyruvate [cytosol] + Sucrose [extracellular space] → Pyruvate [cytosol] + Sucrose 6-phosphate [cytosol] | several | - | WP_091683678.1 and WP_091684960.1 and WP_091688898.1 | -
SULAabc: Sulfoacetate transport via ABC system | ATP [cytosol] + H2O [cytosol] + Sulfoacetate [extracellular space] → ADP [cytosol] + H+ [cytosol] + Phosphate [cytosol] + Sulfoacetate [cytosol] | several | - | - | -
THRt2r: L threonine reversible transport via proton symport | H+ [extracellular space] + L-Threonine [extracellular space] ⇌ H+ [cytosol] + L-Threonine [cytosol] | several | - | WP_091685939.1 | -
TTDCAt2pp: Tetradecanoate transport via proton symport | H+ [periplasm] + Tetradecanoate (n-C14:0) [periplasm] → H+ [cytosol] + Tetradecanoate (n-C14:0) [cytosol] | several | - | - | -
URAt2: Uracil transport in via proton symport | H+ [extracellular space] + Uracil [extracellular space] → H+ [cytosol] + Uracil [cytosol] | several | - | WP_091683855.1 or WP_091687589.1 | -
URATEt_1: Urate permease | H+ [extracellular space] + Urate [extracellular space] ⇌ H+ [cytosol] + Urate [cytosol] | several | - | WP_091686991.1 | -
VALabc: L-valine transport via ABC system | ATP [cytosol] + H2O [cytosol] + L-Valine [extracellular space] → ADP [cytosol] + H+ [cytosol] + Phosphate [cytosol] + L-Valine [cytosol] | several | - | WP_091685150.1 and WP_091685155.1 and WP_091686476.1 and WP_091686479.1 and WP_091686481.1 | -
VALt2r: L valine reversible transport via proton symport | H+ [extracellular space] + L-Valine [extracellular space] ⇌ H+ [cytosol] + L-Valine [cytosol] | several | - | WP_091683788.1 or (WP_091684379.1 and WP_091684381.1) | -
XANt2: Xanthine transport in via proton symport | H+ [extracellular space] + Xanthine [extracellular space] → H+ [cytosol] + Xanthine [cytosol] | several | - | WP_091685407.1 or WP_091686991.1 | -
XYL3abc: Xylotriose ABC transport | ATP [cytosol] + H2O [cytosol] + Xylotriose [extracellular space] → ADP [cytosol] + H+ [cytosol] + Phosphate [cytosol] + Xylotriose [cytosol] | several | - | - | -
XYLabc: D-xylose transport via ABC system | ATP [cytosol] + H2O [cytosol] + D-Xylose [extracellular space] → ADP [cytosol] + H+ [cytosol] + Phosphate [cytosol] + D-Xylose [cytosol] | several | - | (WP_091684345.1 and WP_091684346.1 and WP_091684347.1) or (WP_091685950.1 and WP_091686111.1 and WP_091686113.1) | -
XYLBabc: Xylobiose ABC transport | ATP [cytosol] + H2O [cytosol] + Xylobiose [extracellular space] → ADP [cytosol] + H+ [cytosol] + Phosphate [cytosol] + Xylobiose [cytosol] | several | - | - | -
ZNabc: Zinc transport via ABC system | ATP [cytosol] + H2O [cytosol] + Zinc [extracellular space] → ADP [cytosol] + H+ [cytosol] + Phosphate [cytosol] + Zinc [cytosol] | several | 3.6.3.5 | WP_091684112.1 and WP_091689338.1 | -

Genes: WP_091688565.1, WP_091685150.1, WP_091685155.1, WP_091686476.1, WP_091686479.1, WP_091686481.1, WP_091686585.1, WP_091684960.1, WP_091687325.1, WP_091688898.1, WP_091685794.1, WP_091687038.1, WP_091687737.1, WP_091685566.1, WP_091685671.1, WP_091685437.1, WP_091685441.1, WP_091685443.1, WP_091687978.1, WP_091687980.1, WP_091687982.1, WP_091684708.1, WP_091687372.1, WP_091687519.1, WP_091687561.1, WP_091688957.1, WP_091688965.1, WP_091688392.1, WP_091683604.1, WP_091685655.1, WP_091687718.1, WP_091686155.1, WP_091686157.1, WP_091686312.1, WP_091686493.1, WP_091686495.1, WP_091686539.1, WP_091685948.1, WP_091685956.1, WP_091685958.1, WP_091685550.1, WP_091686570.1, WP_091687591.1, WP_091687592.1, WP_091687593.1, WP_091687613.1, WP_091685910.1, WP_091689238.1, WP_091686694.1, WP_091686586.1, WP_091686846.1, WP_091687176.1, WP_091683819.1, WP_091688015.1, WP_091683788.1, WP_091684379.1, WP_091684381.1, WP_091684877.1, WP_091686805.1, WP_091687448.1, WP_091687449.1, WP_091687469.1, WP_091683962.1, WP_091685148.1, WP_091685153.1, WP_091685633.1, WP_091684812.1, WP_091684816.1, WP_091687003.1, WP_091687713.1, WP_091688506.1, WP_091688528.1, WP_091683351.1, WP_091683353.1, WP_091683355.1, WP_091685854.1, WP_091687552.1, WP_091686200.1, WP_091687208.1, WP_091684112.1, WP_091689338.1, WP_091685351.1, WP_091685353.1, WP_091685355.1, WP_091685192.1, WP_091685188.1, WP_091685190.1, WP_091685316.1, WP_091684751.1, WP_091685824.1, WP_091684331.1, WP_091684594.1, WP_091688918.1, WP_091688920.1, WP_091684769.1, WP_091685528.1, WP_091689330.1, WP_091687707.1, WP_091687576.1, WP_091687577.1, WP_091687578.1, WP_091687579.1, WP_091687580.1, WP_091687611.1, WP_091688916.1, WP_091688922.1, WP_091683678.1, WP_091685939.1, WP_091683855.1, WP_091687589.1, WP_091686991.1, WP_091685407.1, WP_091684345.1, WP_091684346.1, WP_091684347.1, WP_091685950.1, WP_091686111.1, WP_091686113.1